Organism: Photorhabdus hindustanensis. Proteins placed by automatic annotation (unreviewed entries).

Sub-pathway: UDP-N-acetyl-alpha-D-glucosamine from N-acetyl-alpha-D-glucosamine 1-phosphate
Step 1 of 1: UDP-N-acetylglucosamine diphosphorylase (EC 2.7.7.23); glucosamine-1-phosphate N-acetyltransferase (EC 2.3.1.157). Genes: glmU (C6H66_06500, A0A2S8Q595)
  N-acetyl-alpha-D-glucosamine 1-phosphate + UTP + H(+) = UDP-N-acetyl-alpha-D-glucosamine + diphosphate [RHEA:13509]
  alpha-D-glucosamine 1-phosphate + acetyl-CoA = N-acetyl-alpha-D-glucosamine 1-phosphate + CoA + H(+) [RHEA:13725]

Pathway: UDP-N-acetyl-alpha-D-glucosamine biosynthesis (nucleotide-sugar biosynthesis) in Photorhabdus hindustanensis.
